Clusters of the STRING functional association network
Organism: Dictyostelium discoideum
Each line gives the genes, then the name.

med4, med28, med20, med24, med9, Med25, amiB, gmfA, med11, med17, med26, DDB0202833, DDB0169333 -> Mediator complex, and Negative regulation of actin nucleation
med20, med24, Med25, med17, med26, DDB0202833, DDB0169333 -> Mediator complex
med29, DDB_G0270900, DDB0167391, DDB0169451, omt3 -> tRNA N(3)-methylcytidine methyltransferase METTL2/6/8-like, and Mediator complex
DDB_G0295753, mcfN, mcfG, DDB0219756, pitD, DDB0184015, mcfS, DDB0187414, DDB0186835, DDB0186834, DDB0186655, DDB0186007, osbI, ucpC, pprA, mcfR, mcfM, mcfU, DDB_G0282783, pitE, DDB0216976, DDB0190381, DDB_G0270566, mcfD, DDB0190044, DDB_G0268478, DDB_G0267508, DDB0169491, DDB0168788, DDB0169375, mcfY, mcfI, DDB0168358, DDB_G0276927, pitB, pitA, fcpA -> Mixed, incl. Mitochondrial carrier protein, and Synthesis of PI
DDB_G0295753, mcfN, mcfG, mcfS, DDB0186835, DDB0186834, ucpC, mcfR, mcfM, mcfU, mcfD, DDB_G0268478, DDB_G0267508, DDB0169375, mcfY, mcfI -> Mitochondrial carrier protein, and Pyruvate transport
DDB_G0295753, mcfN, mcfG, ucpC, mcfR, mcfM, mcfI -> Mixed, incl. Folic acid transport, and Mitochondrial phosphate ion transmembrane transport
DDB0186835, DDB0186834, mcfU, mcfD, mcfY -> Ornithine transport, and Dullard phosphatase domain, eukaryotic
DDB0219756, pitD, DDB0184015, DDB0186655, DDB0186007, osbI, pprA, pitE, DDB0216976, DDB0190381, DDB_G0270566, DDB0190044, DDB0168358, DDB_G0276927, pitB, pitA, fcpA -> Mixed, incl. Synthesis of PI, and Phosphatidylinositol transfer protein
pitD, DDB0184015, DDB0186655, DDB0186007, pitE, DDB0216976, DDB0190381, DDB_G0270566, DDB0190044, DDB0168358, DDB_G0276927, pitB -> Mixed, incl. Synthesis of PI, and Androgen biosynthesis
DDB0184015, DDB0190381, DDB_G0270566, DDB0168358, pitB -> DDHD domain
DDB0219756, osbI, pprA, pitA, fcpA -> Mixed, incl. Protein phosphatase type 1 complex, and Phosphatidylinositol transfer protein
corA, fimA, DDB_G0282185, abnB, corB, dct -> Mixed, incl. Coronin, and Actobindin
DDB_G0286611, DDB_G0295671, DDB_G0295713, DDB_G0287207, DDB_G0283195, DG1060, DDB0192197, DDB_G0293292, DDB0184460, Ube3a, DDB_G0290113, DDB0220609, DDB0219510, DDB0216131, DDB0219481, DDB0188560, DDB0188493, arkA, DDB0188311, DDB0188273, DDB0188254, DDB_G0288537, DDB0187247, DDB_G0286931, DDB0186743, DDB0186665, DDB_G0285261, DDB0186113, DDB0186049, DDB0218570, DDB_G0284033, DDB0185474, DDB0185353, DDB0204817, DDB_G0282511, DDB0206359, DDB0218200, DDB0206338, DDB0206339, DDB0206348, DDB0205764, DDB_G0279253, DDB0205322, DDB0204443, DDB0202960, DDB0202939, DDB0201969, DDB0190480, DDB0189760, DDB0189750, DDB0189485, DDB0189389, DDB_G0274303, DDB0169222, DDB0167501, cigB -> Mixed, incl. Regulator of chromosome condensation, RCC1, and B-box zinc finger
DDB_G0286611, DDB_G0295671, DDB_G0295713, DDB_G0287207, DDB_G0283195, DG1060, DDB0192197, DDB0184460, Ube3a, DDB0220609, DDB0219510, DDB0216131, DDB0219481, DDB0188560, DDB0188493, DDB0188311, DDB0188273, DDB_G0288537, DDB0187247, DDB_G0286931, DDB0186743, DDB0186665, DDB_G0285261, DDB0186113, DDB0186049, DDB0218570, DDB_G0284033, DDB0185474, DDB0204817, DDB_G0282511, DDB0206359, DDB0218200, DDB0206348, DDB0205764, DDB_G0279253, DDB0205322, DDB0204443, DDB0202960, DDB0202939, DDB0201969, DDB0190480, DDB0189760, DDB0189750, DDB0189485, DDB0189389, DDB_G0274303, DDB0169222, DDB0167501 -> Mixed, incl. Regulator of chromosome condensation (RCC1) repeat, and STAS domain
DDB_G0286611, DDB_G0295671, DDB_G0295713, DDB_G0287207, DDB_G0283195, DG1060, DDB0192197, DDB0184460, Ube3a, DDB0219510, DDB0216131, DDB0219481, DDB0188560, DDB0188493, DDB_G0288537, DDB0187247, DDB_G0286931, DDB0186743, DDB0186665, DDB_G0285261, DDB0186113, DDB0218570, DDB_G0284033, DDB0185474, DDB0204817, DDB_G0282511, DDB0206359, DDB0218200, DDB0206348, DDB0205764, DDB_G0279253, DDB0205322, DDB0204443, DDB0202960, DDB0202939, DDB0201969, DDB0190480, DDB0189760, DDB0189750, DDB0189485, DDB0189389, DDB_G0274303, DDB0169222 -> Mixed, incl. Regulator of chromosome condensation (RCC1) repeat, and STAS domain
DDB_G0286611, DDB_G0295671, DDB_G0295713, DDB_G0287207, DDB_G0283195, DG1060, DDB0192197, DDB0184460, Ube3a, DDB0219510, DDB0188493, DDB_G0288537, DDB0187247, DDB_G0286931, DDB0186743, DDB0186665, DDB_G0285261, DDB0218570, DDB_G0284033, DDB0185474, DDB0204817, DDB_G0282511, DDB0206359, DDB0206348, DDB0205764, DDB_G0279253, DDB0205322, DDB0204443, DDB0202960, DDB0202939, DDB0201969, DDB0190480, DDB0189760, DDB0189750, DDB0189485, DDB0189389, DDB_G0274303, DDB0169222 -> Mixed, incl. Regulator of chromosome condensation (RCC1) repeat, and STAS domain
DDB_G0286611, DDB_G0295671, DDB_G0295713, DDB_G0287207, DG1060, DDB0192197, DDB0184460, Ube3a, DDB_G0288537, DDB0187247, DDB_G0286931, DDB0186743, DDB0186665, DDB_G0285261, DDB0218570, DDB_G0284033, DDB0185474, DDB0204817, DDB0206359, DDB0205764, DDB_G0279253, DDB0205322, DDB0204443, DDB0202960, DDB0202939, DDB0201969, DDB0190480, DDB0189760, DDB0189750, DDB0189485, DDB0189389, DDB_G0274303, DDB0169222 -> Mixed, incl. Regulator of chromosome condensation (RCC1) repeat, and STAS domain
DDB_G0286611, DDB_G0295671, DDB_G0295713, DDB_G0287207, DG1060, DDB0184460, Ube3a, DDB_G0286931, DDB0186743, DDB0186665, DDB_G0285261, DDB0218570, DDB_G0284033, DDB0185474, DDB0204817, DDB0206359, DDB0205764, DDB_G0279253, DDB0205322, DDB0204443, DDB0202960, DDB0202939, DDB0201969, DDB0190480, DDB0189760, DDB0189750, DDB0189389, DDB0169222 -> Regulator of chromosome condensation (RCC1) repeat, and STAS domain
DDB_G0286611, DDB_G0287207, DG1060, DDB0186665, DDB0185474, DDB0206359, DDB0204443, DDB0202939, DDB0201969, DDB0190480, DDB0189760, DDB0189750 -> Mixed, incl. STAS domain, and Tyrosine phosphatase family
DDB_G0286611, DDB0186665, DDB0206359, DDB0202939, DDB0201969, DDB0189760 -> STAS domain, and Tyrosine phosphatase family
DDB_G0287207, DG1060, DDB0204443, DDB0190480, DDB0189750 -> Mixed, incl. Atypical dual-specificity phosphatase Siw14-like, plant and fungi, and STAS domain
DDB_G0295671, DDB0184460, Ube3a, DDB_G0285261, DDB0218570, DDB_G0284033, DDB0205764, DDB_G0279253, DDB0205322, DDB0202960, DDB0189389, DDB0169222 -> Regulator of chromosome condensation (RCC1) repeat
DDB_G0285261, DDB0218570, DDB_G0284033, DDB0205764, DDB_G0279253, DDB0205322 -> Regulator of chromosome condensation, RCC1
DDB0184460, Ube3a, DDB0202960, DDB0189389, DDB0169222 -> Regulator of chromosome condensation (RCC1) repeat
DDB0192197, DDB_G0288537, DDB0187247, DDB0189485, DDB_G0274303 -> Protein maturation by [2Fe-2S] cluster transfer, and TraB/PryY-like
DDB_G0293292, DDB_G0290113, arkA, DDB0185353, DDB0206339, cigB -> Mixed, incl. Protein kinase C-like, phorbol ester/diacylglycerol-binding domain, and Uncharacterized protein DDB_G0279899-like
jcdF, jcdA, jcdC, jcdD, jcdB -> Cupin-like domain 8
DDB_G0295827, frmC, AAC1, DDB_G0278635, DDB_G0275795, DDB0192162, DDB0183887, DDB_G0291350, DDB0183780, dlrA, DDB0219582, DDB0219527, DDB_G0289943, DDB0219461, DDB0188132, hook, DDB0187791, DDB0187762, zipA, DDB0186998, DDB0218812, PhaZ, DDB0185918, DDB0185674, DDB_G0283683, DDB0204863, DDB0204793, DDB0204653, DDB0205566, DDB0218249, DDB0206051, DDB0206005, DDB0205814, DDB_G0279461, DDB_G0278499, DDB0205492, DDB0205392, DDB_G0278075, DDB0217896, DDB0217808, DDB0202514, DDB0217534, DDB0202984, DDB_G0272975, DDB_G0270322, DDB_G0270752, DDB0190861, DDB0190549, DDB_G0269488, DDB0189883, DDB0189873, DDB0189757, DDB0189513, DDB0168763, DDB0167169, DDB0169084, DDB0217812, DDB0167554 -> Mixed, incl. Leucine-rich repeat, and Sigma factor PP2C-like phosphatases
fhbB, DDB0183927, DDB0205450, DDB0167229, fhbA -> Globin, and Nur1/Mug154
DDB_G0295827, frmC, AAC1, DDB_G0278635, DDB0192162, DDB0183887, DDB_G0291350, DDB0183780, dlrA, DDB0219582, DDB0219527, DDB0219461, DDB0188132, hook, DDB0187791, DDB0187762, zipA, DDB0186998, DDB0218812, PhaZ, DDB0185918, DDB_G0283683, DDB0204863, DDB0204653, DDB0205566, DDB0218249, DDB0206051, DDB0206005, DDB0205814, DDB_G0279461, DDB_G0278499, DDB0205492, DDB0205392, DDB0217896, DDB0217808, DDB0202514, DDB0217534, DDB0202984, DDB_G0272975, DDB_G0270322, DDB_G0270752, DDB0190861, DDB_G0269488, DDB0189883, DDB0189873, DDB0189757, DDB0189513, DDB0168763, DDB0167169, DDB0169084, DDB0217812, DDB0167554 -> Mixed, incl. Leucine-rich repeat, and Sigma factor PP2C-like phosphatases
cbfB, DDB0231193, DDB_G0292110, DDB0219699, DDB0188790, DDB0188375, DDB0219369, DDB0185908, DDB_G0283553, DDB0185559, DDB_G0283595, DDB0202325, DDB0189627, DDB0202149, DDB0216544 -> Patatin-like phospholipase, and Scc2-Scc4 cohesin loading complex
cbfB, DDB0231193, DDB0219699, DDB0188790, DDB0185908, DDB_G0283553, DDB0185559, DDB_G0283595, DDB0202325, DDB0216544 -> Arachidonic acid metabolic process, and Scc2-Scc4 cohesin loading complex
cbfB, DDB0231193, DDB_G0283553, DDB0185559, DDB0202325 -> Arachidonic acid metabolic process, and Zinc-finger domain of monoamine-oxidase A repressor R1
frmC, AAC1, DDB_G0278635, DDB0192162, DDB0183887, DDB_G0291350, DDB0183780, dlrA, DDB0219461, DDB0188132, hook, DDB0187791, DDB0187762, zipA, DDB0186998, DDB0218812, PhaZ, DDB0185918, DDB_G0283683, DDB0204863, DDB0218249, DDB0206051, DDB0206005, DDB0205814, DDB_G0279461, DDB_G0278499, DDB0205492, DDB0205392, DDB0217896, DDB0217808, DDB0202514, DDB0217534, DDB0202984, DDB_G0272975, DDB_G0270752, DDB0190861, DDB_G0269488, DDB0189883, DDB0189873, DDB0189757, DDB0168763, DDB0167169, DDB0217812, DDB0167554 -> Mixed, incl. Leucine-rich repeat, and Sigma factor PP2C-like phosphatases
nat13, DDB_G0304683, natA, DDB0191984, DDB0191837, drap1, DDB0183779, DDB_G0290199, DDB0188473, DDB0187409, DDB0186888, DDB0186863, DDB0216345, DDB_G0285803, DDB0185677, DDB0185553, DDB0204129, DDB0218265, DDB0205977, DDB0216404, DDB_G0272424, DDB0190544, dr1, DDB0189949, DDB0189615, mybJ, DDB0167441, DDB_G0274333, DDB0169276, nat5-2 -> Mixed, incl. N-terminal protein acetyltransferase complex, and RNA polymerase II transcription repressor complex
nat13, natA, DDB0191984, DDB0191837, DDB0183779, DDB0188473, DDB0187409, DDB0186888, DDB_G0285803, DDB0204129, DDB_G0272424, DDB0189949, DDB0189615, DDB0167441, nat5-2 -> N-terminal protein acetyltransferase complex, and DCC1-like thiol-disulfide oxidoreductase family
nat13, natA, DDB0191837, DDB0188473, DDB_G0285803, DDB0189949, DDB0167441, nat5-2 -> N-terminal protein acetyltransferase complex
DDB0191984, DDB0183779, DDB0186888, DDB_G0272424, DDB0189615 -> DCC1-like thiol-disulfide oxidoreductase family, and Aspartate and asparagine metabolism
frmC, DDB_G0278635, DDB0183887, DDB_G0291350, DDB0183780, dlrA, DDB0219461, DDB0188132, DDB0187791, DDB0187762, DDB0186998, DDB0218812, PhaZ, DDB0185918, DDB_G0283683, DDB0218249, DDB0206051, DDB0206005, DDB0205814, DDB_G0279461, DDB_G0278499, DDB0205492, DDB0205392, DDB0217808, DDB0202514, DDB0217534, DDB0202984, DDB_G0272975, DDB_G0270752, DDB0190861, DDB_G0269488, DDB0189883, DDB0189873, DDB0189757, DDB0168763, DDB0167169, DDB0217812, DDB0167554 -> Mixed, incl. Sigma factor PP2C-like phosphatases, and NOD1/2 Signaling Pathway
DDB_G0304683, DDB0216345, DDB0185677, DDB0185553, DDB0218265, DDB0205977, DDB0216404, DDB0190544, mybJ, DDB0169276 -> Mixed, incl. ZZ-type zinc finger-containing protein 3, and SANT domain
